Organism: Marivibrio halodurans. Proteins placed by automatic annotation (unreviewed entries).

Member: acyl phosphate:glycerol-3-phosphate acyltransferase (EC 2.3.1.275). Genes: plsY (KAJ83_07780, A0A8J7S1I6)
  an acyl phosphate + sn-glycerol 3-phosphate = a 1-acyl-sn-glycero-3-phosphate + phosphate [RHEA:34075]
Member: phosphate acyltransferase (EC 2.3.1.274). Genes: plsX (KAJ83_02105, A0A8J7V2H9)
  a fatty acyl-[ACP] + phosphate = an acyl phosphate + holo-[ACP] [RHEA:42292]

Pathway: phospholipid metabolism (lipid metabolism) in Marivibrio halodurans.
